Organism: Chamaesiphon polymorphus CCALA 037. Proteins placed by automatic annotation (unreviewed entries).

Member: thymidylate synthase (EC 2.1.1.45). Genes: thyA (C7B77_17910, A0A2T1GBA8)
  dUMP + (6R)-5,10-methylene-5,6,7,8-tetrahydrofolate = 7,8-dihydrofolate + dTMP [RHEA:12104]

Pathway: dTTP biosynthesis (pyrimidine metabolism) in Chamaesiphon polymorphus CCALA 037.
